A KEGG organism pathway
Organism: Indicator indicator (greater honeyguide) (Eukaryotes > Animals > Birds > other Telluraves)
Projected from a reference pathway through KEGG orthologs, so not all of it need apply to this organism.
Only part of this genome's gene assignments is listed here.

[Interactions and regulation (reference wiring, genes placed by orthology)]
  RAB5A/RAB5C binds PIK3C3.
  RAB7A binds RILP.
  RILP binds the complex of DYNC1H1 group (DYNC1H1, DYNC1I2, DYNC1I1, DYNC2LI1, DYNLRB1, DYNLT3, DYNLT1) + DCTN3 group (DCTN3, DCTN4, DCTN5, DCTN6, ACTR1A, ACTR10).
  The complex of DYNC1H1 group + DCTN3 group binds TUBB6 group (TUBB6, TUBB3, TUBB1, TUBB4B, 128967661 [TUBB], 128967670 [TUBB]).
  RAB7A binds FYCO1.
  FYCO1 binds KIF5C group (KIF5C, KIF5B, KLC4, KLC1).
  KIF5C group binds TUBB6 group.
  ARL8B/ARL8A/128981082 [ARL8] binds PLEKHM2.
  PLEKHM2 activates KIF5C group.
  The complex of EXOC2 + EXOC5 binds EXOC4.
  PLEKHM2 inhibits RAB9A/RAB9B.
  RAB9A/RAB9B binds GCC2.
  PFN2 indirectly activates ACTB/ACTG1/128972381 [ACTB_G1].
  RALA activates the complex of EXOC2 + EXOC4 + EXOC5.
  CDC42 indirectly activates NOD1 and PAK3.
  PAK3 activates MYO6 and RAF1 by phosphorylation.
  MYO6 indirectly activates PIK3CB group (PIK3CB, PIK3CA, PIK3CD, PIK3CG, PIK3C2G, PIK3C2A).
  PIK3CB group is linked to CYTH4/CYTH3/CYTH1 via Phosphatidylinositol-3,4,5-trisphosphate.
  CYTH4/CYTH3/CYTH1 activates ARF6.
  ARF6 activates 128973808 [ARF1_2].
  128973808 [ARF1_2] activates the complex of WASF3/128972616 [WASF3] + BRK1 + CYFIP1/CYFIP2.
  The complex of WASF3/128972616 [WASF3] + BRK1 + CYFIP1/CYFIP2 activates ACTR2 group (ACTR2, ACTR3, ACTR3B, ARPC5, ARPC5L, ARPC4, ARPC1B, ARPC1A, ARPC2, 128969387 [ARPC5]).
  ACTR2 group activates ACTB/ACTG1/128972381 [ACTB_G1].
  RAF1 activates MAP2K1/MAP2K2 by phosphorylation.
  MAP2K1/MAP2K2 activates MAPK1 by phosphorylation.
  MAPK1 activates FOS/JUN.
  FOS/JUN induces expression of 128980144 [IL1B] and IL6.
  NOD1 activates RIPK2.
  RIPK2 indirectly activates NFKB1.
  NFKB1 induces expression of 128980144 [IL1B] and IL6.
  RHOG activates ELMO1/ELMO2.
  RHOA activates ROCK2.
  RHOA indirectly activates NOD1.
  ROCK2 activates FHOD1 and MYL2/MYL9/MYL10 by phosphorylation.
  HSP90B1 activates RIPK2.
  CSE1L activates KPNA1/KPNA3/KPNA4.
  KPNA1/KPNA3/KPNA4 activates NFKB1.
  TLR2/128968452 [TLR2] activates MYD88.
  MYD88 activates IRAK4.
  IRAK4 activates TRAF6.
  TRAF6 activates the complex of MAP3K7 + TAB1/TAB2/TAB3.
  The complex of MAP3K7 + TAB1/TAB2/TAB3 activates the complex of IKBKB + CHUK, MAP2K3 and MAP2K4 by phosphorylation.
  The complex of IKBKB + CHUK phosphorylates NFKBIA.
  NFKBIA dissociates from NFKB1.
  MAP2K4 activates MAPK8/MAPK9/MAPK10 by phosphorylation.
  MAPK8/MAPK9/MAPK10 activates FOS/JUN by phosphorylation.
  MAP2K3 activates MAPK1 and MAPK14 group (MAPK14, MAPK13, MAPK12, MAPK11) by phosphorylation.
  MAPK14 group activates FOS/JUN.
  MYD88 activates IRAK4.
  SKP1 activates NFKBIA by ubiquitination.
  MYD88 activates IRAK4.
  CTNNB1 activates TCF7.
  TCF7 induces expression of MYC.
  128973281 [TNFRSF1A] activates the complex of TRADD + TRAF2 + BIRC2.
  The complex of TRADD + TRAF2 + BIRC2 activates the complex of MAP3K7 + TAB1/TAB2/TAB3.
  GAPDH activates the complex of TRADD + TRAF2 + BIRC2.
  RHOB indirectly activates AKT3/AKT1.
  AKT3/AKT1 indirectly inhibits CASP3.
  TRAF6 indirectly inhibits BCL2.
  TRAF6 indirectly activates BAK1.
  BAK1 indirectly activates 128969900 [CYC].
  128967033 [CASP8] activates CASP3 and CASP7.

[Genes]
  GAPDH (128971482): glyceraldehyde 3-phosphate dehydrogenase (phosphorylating) [K00134; EC 1.2.1.12]
  PIK3C3 (128979947): phosphatidylinositol 3-kinase [K00914; EC 2.7.1.137]
  PIK3CB (128970641): phosphatidylinositol-4,5-bisphosphate 3-kinase catalytic subunit alpha/beta/delta [K00922; EC 2.7.1.153]
  PIK3CA (128970935): phosphatidylinositol-4,5-bisphosphate 3-kinase catalytic subunit alpha/beta/delta [K00922; EC 2.7.1.153]
  PIK3CD (128977418): phosphatidylinositol-4,5-bisphosphate 3-kinase catalytic subunit alpha/beta/delta [K00922; EC 2.7.1.153]
  PIK3C2G (128971239): phosphatidylinositol-4-phosphate 3-kinase [K00923; EC 2.7.1.154]
  PIK3C2A (128974099): phosphatidylinositol-4-phosphate 3-kinase [K00923; EC 2.7.1.154]
  CTNNB1 (128970032): catenin beta 1 [K02105]
  BCL2 (128967607): apoptosis regulator Bcl-2 [K02161]
  CASP3 (128968523): caspase 3 [K02187; EC 3.4.22.56]
  NFKB1 (128968703): nuclear factor NF-kappa-B p105 subunit [K02580]
  TCF7 (128973197): transcription factor 7 [K02620]
  SKP1 (128972801): S-phase kinase-associated protein 1 [K03094]
  128973281: tumor necrosis factor receptor superfamily member 1A [K03158]
  TRADD (128973359): tumor necrosis factor receptor type 1-associated DEATH domain protein [K03171]
  TRAF2 (128976091): TNF receptor-associated factor 2 [K03173; EC 2.3.2.27]
  TRAF6 (128981536): TNF receptor-associated factor 6 [K03175; EC 2.3.2.27]
  TXN2 (128971238): thioredoxin [K03671]
  128979180: thioredoxin [K03671]
  RAF1 (128971760): RAF proto-oncogene serine/threonine-protein kinase [K04366; EC 2.7.11.1]
  MAP2K1 (128972032): mitogen-activated protein kinase kinase 1 [K04368; EC 2.7.12.2]
  MAP2K2 (128978293): mitogen-activated protein kinase kinase 2 [K04369; EC 2.7.12.2]
  MAPK1 (128975794): mitogen-activated protein kinase 1/3 [K04371; EC 2.7.11.24]
  MYC (128970380): Myc proto-oncogene protein [K04377]
  FOS (128981387): proto-oncogene protein c-fos [K04379]
  CDC42 (128977446): cell division control protein 42 [K04393]
  CASP7 (128967959): caspase 7 [K04397; EC 3.4.22.60]
  128967033: caspase 8 [K04398; EC 3.4.22.61]
  TAB1 (128971028): TAK1-binding protein 1 [K04403]
  TAB2 (128979968): TAK1-binding protein 2 [K04404]
  MAP3K7 (128980677): mitogen-activated protein kinase kinase kinase 7 [K04427; EC 2.7.11.25]
  MAP2K4 (128976460): mitogen-activated protein kinase kinase 4 [K04430; EC 2.7.12.2]
  MAP2K3 (128974429): mitogen-activated protein kinase kinase 3 [K04432; EC 2.7.12.2]
  MAPK8 (128968118): mitogen-activated protein kinase 8/9/10 (c-Jun N-terminal kinase) [K04440; EC 2.7.11.24]
  MAPK9 (128973042): mitogen-activated protein kinase 8/9/10 (c-Jun N-terminal kinase) [K04440; EC 2.7.11.24]
  MAPK10 (128975485): mitogen-activated protein kinase 8/9/10 (c-Jun N-terminal kinase) [K04440; EC 2.7.11.24]
  MAPK14 (128978007): p38 MAP kinase [K04441; EC 2.7.11.24]
  MAPK13 (128978008): p38 MAP kinase [K04441; EC 2.7.11.24]
  MAPK12 (128980824): p38 MAP kinase [K04441; EC 2.7.11.24]
  MAPK11 (128981209): p38 MAP kinase [K04441; EC 2.7.11.24]
  JUN (128979983): transcription factor AP-1 [K04448]
  AKT3 (128980721): RAC serine/threonine-protein kinase [K04456; EC 2.7.11.1]
  AKT1 (128981823): RAC serine/threonine-protein kinase [K04456; EC 2.7.11.1]
  CHUK (128980274): inhibitor of nuclear factor kappa-B kinase subunit alpha [K04467; EC 2.7.11.10]
  RHOA (128971817): Ras homolog gene family, member A [K04513]
  128980144: interleukin 1 beta [K04519]
  TNFSF10 (128970819): tumor necrosis factor ligand superfamily member 10 [K04721]
  MYD88 (128973718): myeloid differentiation primary response protein MyD88 [K04729]
  IRAK4 (128981154): interleukin-1 receptor-associated kinase 4 [K04733; EC 2.7.11.1]
  NFKBIA (128981397): NF-kappa-B inhibitor alpha [K04734]
  IL6 (128969858): interleukin 6 [K05405]
  IL18 (128977925): interleukin 18 [K05482]
  128972381: actin beta/gamma 1 [K05692]
  ACTB (128974445): actin beta/gamma 1 [K05692]
  ACTG1 (128976555): actin beta/gamma 1 [K05692]
  PAK3 (128972658): p21-activated kinase 3 [K05733; EC 2.7.11.1]
  CYFIP1 (128969631): cytoplasmic FMR1 interacting protein [K05749]
  CYFIP2 (128973110): cytoplasmic FMR1 interacting protein [K05749]
  BRK1 (128971798): chromosome 3 open reading frame 10 [K05752]
  ARPC5 (128969349): actin related protein 2/3 complex, subunit 5 [K05754]
  128969387: actin related protein 2/3 complex, subunit 5 [K05754]
  ARPC5L (128976257): actin related protein 2/3 complex, subunit 5 [K05754]
  ARPC4 (128971920): actin related protein 2/3 complex, subunit 4 [K05755]
  ARPC1B (128974345): actin related protein 2/3 complex, subunit 1A/1B [K05757]
  ARPC1A (128974351): actin related protein 2/3 complex, subunit 1A/1B [K05757]
  ARPC2 (128967324): actin related protein 2/3 complex, subunit 2 [K05758]
  PFN2 (128970625): profilin [K05759]
  WASF3 (128970166): WAS protein family, member 3 [K06083]
  128972616: WAS protein family, member 3 [K06083]
  EXOC4 (128981164): exocyst complex component 4 [K06111]
  IKBKB (128978726): inhibitor of nuclear factor kappa-B kinase subunit beta [K07209; EC 2.7.11.10]
  128967661: tubulin beta [K07375]
  128967670: tubulin beta [K07375]
  TUBB6 (128967778): tubulin beta [K07375]
  TUBB3 (128973243): tubulin beta [K07375]
  TUBB1 (128975288): tubulin beta [K07375]
  TUBB4B (128976205): tubulin beta [K07375]
  RALA (128970049): Ras-related protein Ral-A [K07834]
  RHOB (128969078): Ras homolog gene family, member B [K07856]
  RHOG (128972697): Ras homolog gene family, member G [K07863]
  RAB5A (128970080): Ras-related protein Rab-5A [K07887]
  RAB5C (128978758): Ras-related protein Rab-5C [K07889]
  RAB7A (128971571): Ras-related protein Rab-7A [K07897; EC 3.6.5.2]
  RAB9A (128967554): Ras-related protein Rab-9A [K07899]
  RAB9B (128972683): Ras-related protein Rab-9B [K07900]
  128973808: ADP-ribosylation factor 1/2 [K07937]
  ARF6 (128981314): ADP-ribosylation factor 6 [K07941]
  ARL8B (128971671): ADP-ribosylation factor-like protein 8 [K07955]
  ARL8A (128978151): ADP-ribosylation factor-like protein 8 [K07955]
  128981082: ADP-ribosylation factor-like protein 8 [K07955]
  NOD1 (128969945): nucleotide-binding oligomerization domain-containing protein 1 [K08727]
  128969900: cytochrome c [K08738]
  RIPK2 (128970365): receptor-interacting serine/threonine-protein kinase 2 [K08846; EC 2.7.11.1]
  MLKL (128973539): mixed lineage kinase domain-like [K08849; EC 2.7.11.1]
  HSP90B1 (128971491): heat shock protein 90kDa beta [K09487]
  TLR2 (128968433): toll-like receptor 2 [K10159]
  128968452: toll-like receptor 2 [K10159]
  MYL2 (128975663): myosin regulatory light chain 2 [K10351]
  MYO6 (128975350): myosin VI [K10358]
  KIF5C (128966926): kinesin family member 5 (plus-end-directed kinesin ATPase) [K10396; EC 5.6.1.3]
  KIF5B (128973807): kinesin family member 5 (plus-end-directed kinesin ATPase) [K10396; EC 5.6.1.3]
  KLC4 (128978436): kinesin light chain [K10407]
  KLC1 (128981545): kinesin light chain [K10407]
  DYNC1H1 (128981313): dynein cytoplasmic 1 heavy chain [K10413]
  DYNC1I2 (128967132): dynein cytoplasmic 1 intermediate chain [K10415]
  DYNC1I1 (128970132): dynein cytoplasmic 1 intermediate chain [K10415]
  DYNC2LI1 (128979008): dynein cytoplasmic 2 light intermediate chain [K10417]
  DYNLRB1 (128975137): dynein light chain roadblock-type [K10419]
  DYNLT3 (128968179): dynein light chain Tctex-type 1/3 [K10420]
  DYNLT1 (128978466): dynein light chain Tctex-type 1/3 [K10420]
  DCTN3 (128979264): dynactin 3 [K10425]
  DCTN4 (128972793): dynactin 4 [K10426]
  DCTN5 (128974364): dynactin 5 [K10427]
  DCTN6 (128975450): dynactin 6 [K10428]
  ELMO1 (128970138): engulfment and cell motility protein 1 [K12366]
  MYL9 (128975181): myosin regulatory light chain 9 [K12755]
  MYL10 (128976856): myosin regulatory light chain 10 [K12756]
  TAB3 (128969729): TAK1-binding protein 3 [K12793]
  RILP (128976923): Rab-interacting lysosomal protein [K13883]
  BAK1 (128978154): Bcl-2 homologous antagonist/killer [K14021]
  PLEKHM2 (128977496): pleckstrin homology domain-containing family M member 2 [K15348]
  BIRC2 (128980835): baculoviral IAP repeat-containing protein 2/3 [K16060]
  ACTR1A (128968032): centractin [K16575]
  ACTR10 (128981431): actin-related protein 10 [K16576]
  ANXA2 (128972395): annexin A2 [K17092]
  ACTR2 (128968988): actin-related protein 2 [K17260]
  ROCK2 (128969016): Rho-associated protein kinase 2 [K17388; EC 2.7.11.39]
  EXOC2 (128967647): exocyst complex component 2 [K17637]
  CSE1L (128974990): exportin-2 (importin alpha re-exporter) [K18423]
  CYTH4 (128971112): cytohesin [K18441]
  CYTH3 (128974649): cytohesin [K18441]
  CYTH1 (128976668): cytohesin [K18441]
  ACTR3 (128967374): actin-related protein 3 [K18584]
  ACTR3B (128973640): actin-related protein 3 [K18584]
  ELMO2 (128975296): engulfment and cell motility protein 2 [K18985]
  EXOC5 (128981353): exocyst complex component 5 [K19984]
  VPS11 (128978003): vacuolar protein sorting-associated protein 11 [K20179]
  VPS16 (128974923): vacuolar protein sorting-associated protein 16 [K20180]
  VPS18 (128981484): vacuolar protein sorting-associated protein 18 [K20181]
  VPS39 (128966828): Vam6/Vps39-like protein vacuolar protein sorting-associated protein 39 [K20183]
  VPS41 (128969879): vacuolar protein sorting-associated protein 41 [K20184]
  GCC2 (128967632): GRIP and coiled-coil domain-containing protein 2 [K20282]
  PIK3CG (128980995): phosphatidylinositol-4,5-bisphosphate 3-kinase catalytic subunit gamma [K21289; EC 2.7.1.153]
  FYCO1 (128970136): FYVE and coiled-coil domain-containing protein 1 [K21954]
  PLEKHM1 (128978587): pleckstrin homology domain-containing family M member 1 [K23282]
  KPNA3 (128968979): importin subunit alpha-4/3 [K23583]
  KPNA4 (128970754): importin subunit alpha-4/3 [K23583]
  WASL (128980974): neural Wiskott-Aldrich syndrome protein [K23612]
  ACBD3 (128979164): Golgi resident protein GCP60 [K23935]
  FHOD1 (128973542): FH1/FH2 domain-containing protein 1 [K23938]
  KPNA1 (128972360): importin subunit alpha-5 [K23940]

Name of this pathway: Salmonella infection - Indicator indicator (greater honeyguide)
KEGG pathway iin05132
Class: Human Diseases > Infectious disease: bacterial
